Transport in Lentilactobacillus parakefiri
Subsystem of Lactobacillus parakefiri strain OG2 (Tjmoutinho/Lactobacillus), a genome-scale metabolic model of Lentilactobacillus parakefiri. It holds 117 reactions and 117 genes.
The model file names no subsystems; reactions are grouped by the subsystem or pathway that their identifiers have in BiGG, VMH, KEGG or MetaCyc, so a group may be only a fragment of its pathway.

1. nitrite transport in via proton symport, reversible
   H+ [extracellular] + Nitrite [extracellular] <-> H+ [cytosol] + Nitrite [cytosol]
   Genes: 152332_._4_._peg_._2043

2. Nitrate reductase (Menaquinol-8)
   2 H+ [cytosol] + Nitrate [cytosol] + Menaquinol 8 [cytosol] <-> H2O [cytosol] + 2 H+ [extracellular] + Nitrite [cytosol] + Menaquinone 8 [cytosol]
   Genes: 152332_._4_._peg_._1900

3. NADH dehydrogenase (menaquinone-8 & 2 protons), EC 1.6.5.3
   NADH [cytosol] + 3 H+ [cytosol] + Menaquinone 8 [cytosol] -> NAD [cytosol] + 2 H+ [extracellular] + Menaquinol 8 [cytosol]
   Genes: 152332_._4_._peg_._1054

4. cytochrome oxidase bd (menaquinol-8: 2 protons)
   0.5 O2 [cytosol] + 2 H+ [cytosol] + Menaquinol 8 [cytosol] -> H2O [cytosol] + 2 H+ [extracellular] + Menaquinone 8 [cytosol]
   Genes: (152332_._4_._peg_._1794 or 152332_._4_._peg_._671 or 152332_._4_._peg_._672) or 152332_._4_._peg_._673

5. hydrogenase (ubiquinone-8: 2 protons), EC 1.18.99.1
   2 H+ [cytosol] + H2 [cytosol] + Ubiquinone-8 [cytosol] -> 2 H+ [extracellular] + Ubiquinol-8 [cytosol]
   Genes: 152332_._4_._peg_._1794 or 152332_._4_._peg_._671 or 152332_._4_._peg_._672

6. L-methionine R-oxide transport via ABC system
   H2O [cytosol] + ATP [cytosol] + L-methionine R-oxide [extracellular] -> ADP [cytosol] + Phosphate [cytosol] + H+ [cytosol] + L-methionine R-oxide [cytosol]
   Genes: (152332_._4_._peg_._1106 or 152332_._4_._peg_._1985 or 152332_._4_._peg_._832) and (152332_._4_._peg_._1107 or 152332_._4_._peg_._1984)

7. Lead (Pb+2) ABC transporter
   H2O [cytosol] + ATP [cytosol] + Pb [cytosol] -> ADP [cytosol] + Phosphate [cytosol] + H+ [cytosol] + Pb [extracellular]
   Genes: 152332_._4_._peg_._1519 or 152332_._4_._peg_._1812 or 152332_._4_._peg_._2049 or 152332_._4_._peg_._2314 or 152332_._4_._peg_._2427

8. glycine transport in/out via proton symport, EC 2.A.3.1.-
   Glycine [extracellular] + H+ [extracellular] <-> Glycine [cytosol] + H+ [cytosol]
   Genes: 152332_._4_._peg_._1714 or 152332_._4_._peg_._2913 or 152332_._4_._peg_._501 or 152332_._4_._peg_._876

9. oligopeptide-transporting ATPase, EC 3.6.3.23, 3.A.1.5.-
   H2O [cytosol] + ATP [cytosol] + L-alanylglycine [extracellular] -> ADP [cytosol] + Phosphate [cytosol] + H+ [cytosol] + L-alanylglycine [cytosol]
   Genes: (152332_._4_._peg_._2472 or 152332_._4_._peg_._965) or (152332_._4_._peg_._2474 or 152332_._4_._peg_._963) or (152332_._4_._peg_._2471 or 152332_._4_._peg_._964) or (152332_._4_._peg_._1832 or 152332_._4_._peg_._2259 or 152332_._4_._peg_._2475 or 152332_._4_._peg_._2502 or 152332_._4_._peg_._2596 or 152332_._4_._peg_._2688 or 152332_._4_._peg_._2696 or 152332_._4_._peg_._763 or 152332_._4_._peg_._960 or 152332_._4_._peg_._961 or 152332_._4_._peg_._994)

10. Dipeptide transport via ABC system (ala-thr), EC 3.A.1.5.-
   H2O [cytosol] + ATP [cytosol] + ala-L-Thr-L [extracellular] -> ADP [cytosol] + Phosphate [cytosol] + H+ [cytosol] + ala-L-Thr-L [cytosol]
   Genes: (152332_._4_._peg_._2472 or 152332_._4_._peg_._965) or (152332_._4_._peg_._2474 or 152332_._4_._peg_._963) or (152332_._4_._peg_._2471 or 152332_._4_._peg_._964) or (152332_._4_._peg_._1832 or 152332_._4_._peg_._2259 or 152332_._4_._peg_._2475 or 152332_._4_._peg_._2502 or 152332_._4_._peg_._2596 or 152332_._4_._peg_._2688 or 152332_._4_._peg_._2696 or 152332_._4_._peg_._763 or 152332_._4_._peg_._960 or 152332_._4_._peg_._961 or 152332_._4_._peg_._994)

11. phosphate ABC transporter permease protein
   PPi [cytosol] + H+ [cytosol] -> PPi [extracellular] + H+ [extracellular]
   Genes: 152332_._4_._peg_._1816

12. Dipeptide transport via ABC system (ala-glu), EC 3.A.1.5.-
   H2O [cytosol] + ATP [cytosol] + ala-L-glu-L [extracellular] -> ADP [cytosol] + Phosphate [cytosol] + H+ [cytosol] + ala-L-glu-L [cytosol]
   Genes: (152332_._4_._peg_._2472 or 152332_._4_._peg_._965) or (152332_._4_._peg_._2474 or 152332_._4_._peg_._963) or (152332_._4_._peg_._2471 or 152332_._4_._peg_._964) or (152332_._4_._peg_._1832 or 152332_._4_._peg_._2259 or 152332_._4_._peg_._2475 or 152332_._4_._peg_._2502 or 152332_._4_._peg_._2596 or 152332_._4_._peg_._2688 or 152332_._4_._peg_._2696 or 152332_._4_._peg_._763 or 152332_._4_._peg_._960 or 152332_._4_._peg_._961 or 152332_._4_._peg_._994)

13. salicin transport via PEP:Pyr PTS
   Phosphoenolpyruvate [cytosol] + Salicin [extracellular] <-> Pyruvate [cytosol] + Salicin-6P [cytosol]
   Genes: 152332_._4_._peg_._2700

14. D-glucosamine transport via PEP:Pyr PTS
   Phosphoenolpyruvate [cytosol] + GLUM [extracellular] <-> Pyruvate [cytosol] + D-Glucosamine phosphate [cytosol]
   Genes: 152332_._4_._peg_._2700

15. D-fructose transport via PEP:Pyr PTS
   Phosphoenolpyruvate [cytosol] + D-Fructose [extracellular] <-> Pyruvate [cytosol] + D-fructose-1-phosphate [cytosol]
   Genes: 152332_._4_._peg_._2700 and 152332_._4_._peg_._868 and 152332_._4_._peg_._868 and 152332_._4_._peg_._868

16. mannitol transport via PEP:Pyr PTS
   Phosphoenolpyruvate [cytosol] + D-Mannitol [extracellular] <-> Pyruvate [cytosol] + D-mannitol-1-phosphate [cytosol]
   Genes: 152332_._4_._peg_._1848 and 152332_._4_._peg_._2485 and 152332_._4_._peg_._2485 and 152332_._4_._peg_._2700

17. maltose transport via PEP:Pyr PTS
   Phosphoenolpyruvate [cytosol] + Maltose [extracellular] <-> Pyruvate [cytosol] + maltose-6-phosphate [cytosol]
   Genes: 152332_._4_._peg_._2700

18. sucrose transport via PEP:Pyr PTS
   Phosphoenolpyruvate [cytosol] + Sucrose [extracellular] <-> Pyruvate [cytosol] + 6-Phosphosucrose [cytosol]
   Genes: 152332_._4_._peg_._2700

19. Galactitol transport via PEP:Pyr PTS
   Phosphoenolpyruvate [cytosol] + Dulcose [extracellular] <-> Pyruvate [cytosol] + Galactitol 1-phosphate [cytosol]
   Genes: 152332_._4_._peg_._2700

20. N-Acetyl-D-glucosamine transport via PEP:Pyr PTS
   Phosphoenolpyruvate [cytosol] + N-Acetyl-D-glucosamine [extracellular] <-> Pyruvate [cytosol] + N-Acetyl-D-glucosamine 6-phosphate [cytosol]
   Genes: 152332_._4_._peg_._2700

21. arbutin transport via PEP:Pyr PTS
   Phosphoenolpyruvate [cytosol] + Ursin [extracellular] <-> Pyruvate [cytosol] + Arbutin-6P [cytosol]
   Genes: 152332_._4_._peg_._2700

22. Lactose transport via PEP:Pyr PTS
   Phosphoenolpyruvate [cytosol] + LACT [extracellular] <-> Pyruvate [cytosol] + Lactose-6-phosphate [cytosol]
   Genes: 152332_._4_._peg_._1759 or 152332_._4_._peg_._1759

23. D-sorbitol transport via PEP:Pyr PTS
   Phosphoenolpyruvate [cytosol] + Sorbitol [extracellular] <-> Pyruvate [cytosol] + Sorbitol 6-phosphate [cytosol]
   Genes: 152332_._4_._peg_._2700

24. D-mannose transport via PEP:Pyr PTS
   Phosphoenolpyruvate [cytosol] + D-Mannose [extracellular] <-> Pyruvate [cytosol] + D-mannose-6-phosphate [cytosol]
   Genes: 152332_._4_._peg_._2375 or ((152332_._4_._peg_._1059 or 152332_._4_._peg_._2376) and (152332_._4_._peg_._1059 or 152332_._4_._peg_._2377) and (152332_._4_._peg_._1059 or 152332_._4_._peg_._2377) and 152332_._4_._peg_._2700)

25. D-glucose transport via PEP:Pyr PTS
   D-Glucose [extracellular] + Phosphoenolpyruvate [cytosol] <-> Pyruvate [cytosol] + D-glucose-6-phosphate [cytosol]
   Genes: 152332_._4_._peg_._2700

26. trehalose transport via PEP:Pyr PTS
   Phosphoenolpyruvate [cytosol] + TRHL [extracellular] <-> Pyruvate [cytosol] + Trehalose 6-phosphate [cytosol]
   Genes: 152332_._4_._peg_._2700 and 152332_._4_._peg_._947 and 152332_._4_._peg_._947

27. cellobiose transport via PEP:Pyr PTS
   Phosphoenolpyruvate [cytosol] + CELB [extracellular] <-> Pyruvate [cytosol] + cellobiose 6-phoshate [cytosol]
   Genes: 152332_._4_._peg_._2675 and 152332_._4_._peg_._415

28. Cadmium-translocating P-type ATPase, EC 3.6.3.3, 3.6.3.46, 3.A.3.-.-
   H2O [cytosol] + ATP [cytosol] + Cd2+ [cytosol] -> ADP [cytosol] + Phosphate [cytosol] + H+ [cytosol] + Cd2+ [extracellular]
   Genes: 152332_._4_._peg_._1519 or 152332_._4_._peg_._1812 or 152332_._4_._peg_._2049 or 152332_._4_._peg_._2314 or 152332_._4_._peg_._2427

29. ATP phosphohydrolase (glycerol-3-phosphate-importing), EC 3.6.3.20, 7.6.2.j
   H2O [cytosol] + ATP [cytosol] + Glycerol-3-phosphate [extracellular] -> ADP [cytosol] + Phosphate [cytosol] + H+ [cytosol] + Glycerol-3-phosphate [cytosol]
   Genes: 152332_._4_._peg_._23 or 152332_._4_._peg_._25 or 152332_._4_._peg_._24

30. H2Ot5
   H2O [cytosol] -> H2O [extracellular]

31. Na+/glutamate symport
   L-Glutamate [extracellular] + Na+ [extracellular] <-> L-Glutamate [cytosol] + Na+ [cytosol]
   Genes: 152332_._4_._peg_._2530

32. NAD(P) transhydrogenase, EC 1.6.1.1
   NADH [cytosol] + NADP [cytosol] + 2 H+ [extracellular] <-> NAD [cytosol] + NADPH [cytosol] + 2 H+ [cytosol]
   Genes: (152332_._4_._peg_._87 or 152332_._4_._peg_._88) and 152332_._4_._peg_._85

33. L-arabinose transport via proton symport
   H+ [extracellular] + L-Arabinose [extracellular] <-> H+ [cytosol] + L-Arabinose [cytosol]
   Genes: 152332_._4_._peg_._2570 or 152332_._4_._peg_._2571

34. oligopeptide-transporting ATPase, EC 3.6.3.23, 3.A.1.5.-
   H2O [cytosol] + ATP [cytosol] + Cys-Gly [extracellular] -> ADP [cytosol] + Phosphate [cytosol] + H+ [cytosol] + Cys-Gly [cytosol]
   Genes: (152332_._4_._peg_._2472 or 152332_._4_._peg_._965) or (152332_._4_._peg_._2474 or 152332_._4_._peg_._963) or (152332_._4_._peg_._2471 or 152332_._4_._peg_._964) or (152332_._4_._peg_._1832 or 152332_._4_._peg_._2259 or 152332_._4_._peg_._2475 or 152332_._4_._peg_._2502 or 152332_._4_._peg_._2596 or 152332_._4_._peg_._2688 or 152332_._4_._peg_._2696 or 152332_._4_._peg_._763 or 152332_._4_._peg_._960 or 152332_._4_._peg_._961 or 152332_._4_._peg_._994)

35. D-gluconate transport via proton symport, reversible
   H+ [extracellular] + GLCN [extracellular] <-> H+ [cytosol] + GLCN [cytosol]
   Genes: 152332_._4_._peg_._1304 or 152332_._4_._peg_._1305

36. Ammonia transport via diffusion
   NH3 [extracellular] <-> NH3 [cytosol]
   Genes: 152332_._4_._peg_._1516 or 152332_._4_._peg_._51

37. arginine/ornithine antiporter
   L-Arginine [extracellular] + Ornithine [cytosol] <-> L-Arginine [cytosol] + Ornithine [extracellular]
   Genes: 152332_._4_._peg_._1216 or 152332_._4_._peg_._1758 or 152332_._4_._peg_._2221 or 152332_._4_._peg_._2506

38. nickel transport via ABC system, EC 3.6.3.24, 7.2.2.i
   H2O [cytosol] + ATP [cytosol] + Ni2+ [extracellular] -> ADP [cytosol] + Phosphate [cytosol] + H+ [cytosol] + Ni2+ [cytosol]
   Genes: 152332_._4_._peg_._261

39. oligopeptide-transporting ATPase, EC 3.6.3.23, 3.A.1.5.-
   H2O [cytosol] + ATP [cytosol] + Gly-Met [extracellular] -> ADP [cytosol] + Phosphate [cytosol] + H+ [cytosol] + Gly-Met [cytosol]
   Genes: (152332_._4_._peg_._2472 or 152332_._4_._peg_._965) or (152332_._4_._peg_._2474 or 152332_._4_._peg_._963) or (152332_._4_._peg_._2471 or 152332_._4_._peg_._964) or (152332_._4_._peg_._1832 or 152332_._4_._peg_._2259 or 152332_._4_._peg_._2475 or 152332_._4_._peg_._2502 or 152332_._4_._peg_._2596 or 152332_._4_._peg_._2688 or 152332_._4_._peg_._2696 or 152332_._4_._peg_._763 or 152332_._4_._peg_._960 or 152332_._4_._peg_._961 or 152332_._4_._peg_._994)

40. phosphate-transporting ATPase, EC 3.6.3.27, 3.A.1.7.-, 7.3.2.1
   H2O [cytosol] + ATP [cytosol] + Phosphate [extracellular] <-> ADP [cytosol] + 2 Phosphate [cytosol] + H+ [cytosol]
   Genes: (152332_._4_._peg_._1774 or 152332_._4_._peg_._620) and (152332_._4_._peg_._1775 or 152332_._4_._peg_._619) and (152332_._4_._peg_._1776 or 152332_._4_._peg_._618) and (152332_._4_._peg_._1777 or 152332_._4_._peg_._1778 or 152332_._4_._peg_._616 or 152332_._4_._peg_._617)

41. nonpolar-amino-acid-transporting ATPase, EC 3.6.3.22
   H2O [cytosol] + ATP [cytosol] + L-Methionine [extracellular] -> ADP [cytosol] + Phosphate [cytosol] + L-Methionine [cytosol] + H+ [cytosol]
   Genes: (152332_._4_._peg_._1106 or 152332_._4_._peg_._1985 or 152332_._4_._peg_._832) and (152332_._4_._peg_._1107 or 152332_._4_._peg_._1984)

42. cytochrome oxidase bo3 (ubiquinol-8: 2.5 protons)
   0.5 O2 [cytosol] + 2.5 H+ [cytosol] + Ubiquinol-8 [cytosol] -> H2O [cytosol] + 2.5 H+ [extracellular] + Ubiquinone-8 [cytosol]
   Genes: (152332_._4_._peg_._1794 or 152332_._4_._peg_._671 or 152332_._4_._peg_._672) and 152332_._4_._peg_._673

43. zinc transport via ABC system, EC 3.A.1.15.-, 7.2.2.s
   H2O [cytosol] + ATP [cytosol] + Zn2+ [extracellular] -> ADP [cytosol] + Phosphate [cytosol] + Zn2+ [cytosol] + H+ [cytosol]
   Genes: 152332_._4_._peg_._693

44. oligopeptide-transporting ATPase, EC 3.6.3.23, 3.A.1.5.-
   H2O [cytosol] + ATP [cytosol] + ala-L-asp-L [extracellular] -> ADP [cytosol] + Phosphate [cytosol] + H+ [cytosol] + ala-L-asp-L [cytosol]
   Genes: (152332_._4_._peg_._2472 or 152332_._4_._peg_._965) or (152332_._4_._peg_._2474 or 152332_._4_._peg_._963) or (152332_._4_._peg_._2471 or 152332_._4_._peg_._964) or (152332_._4_._peg_._1832 or 152332_._4_._peg_._2259 or 152332_._4_._peg_._2475 or 152332_._4_._peg_._2502 or 152332_._4_._peg_._2596 or 152332_._4_._peg_._2688 or 152332_._4_._peg_._2696 or 152332_._4_._peg_._763 or 152332_._4_._peg_._960 or 152332_._4_._peg_._961 or 152332_._4_._peg_._994)

45. NADH dehydrogenase (demethylmenaquinone-8 & 2.8 protons), EC 1.6.5.3
   NADH [cytosol] + 3.8 H+ [cytosol] + 2-Demethylmenaquinone 8 [cytosol] <-> NAD [cytosol] + 2.8 H+ [extracellular] + 2-Demethylmenaquinol 8 [cytosol]
   Genes: 152332_._4_._peg_._1054

46. Gly-Phe ABC transporters, EC 3.A.1.5.-
   H2O [cytosol] + ATP [cytosol] + Gly-Phe [extracellular] -> ADP [cytosol] + Phosphate [cytosol] + H+ [cytosol] + Gly-Phe [cytosol]
   Genes: (152332_._4_._peg_._2472 or 152332_._4_._peg_._965) or (152332_._4_._peg_._2474 or 152332_._4_._peg_._963) or (152332_._4_._peg_._2471 or 152332_._4_._peg_._964) or (152332_._4_._peg_._1832 or 152332_._4_._peg_._2259 or 152332_._4_._peg_._2475 or 152332_._4_._peg_._2502 or 152332_._4_._peg_._2596 or 152332_._4_._peg_._2688 or 152332_._4_._peg_._2696 or 152332_._4_._peg_._763 or 152332_._4_._peg_._960 or 152332_._4_._peg_._961 or 152332_._4_._peg_._994)

47. D-serine transport via proton symport, EC 2.A.3.1.-
   H+ [extracellular] + D-Serine [extracellular] <-> H+ [cytosol] + D-Serine [cytosol]
   Genes: 152332_._4_._peg_._1714 or 152332_._4_._peg_._2913 or 152332_._4_._peg_._501 or 152332_._4_._peg_._876

48. SERt2, EC 2.A.42.-.-
   L-Serine [extracellular] + H+ [extracellular] <-> L-Serine [cytosol] + H+ [cytosol]
   Genes: 152332_._4_._peg_._1714 or 152332_._4_._peg_._2913 or 152332_._4_._peg_._501 or 152332_._4_._peg_._876

49. D-xylose transport in via proton symport
   H+ [extracellular] + Xylose [extracellular] <-> H+ [cytosol] + Xylose [cytosol]
   Genes: (152332_._4_._peg_._2570 or 152332_._4_._peg_._2571) or (152332_._4_._peg_._513 or 152332_._4_._peg_._98) or 152332_._4_._peg_._1402

50. D-methionine transport via ABC system, EC 7.4.2.j
   H2O [cytosol] + ATP [cytosol] + D-Methionine [extracellular] -> ADP [cytosol] + Phosphate [cytosol] + H+ [cytosol] + D-Methionine [cytosol]
   Genes: (152332_._4_._peg_._1106 or 152332_._4_._peg_._1985 or 152332_._4_._peg_._832) and (152332_._4_._peg_._1107 or 152332_._4_._peg_._1984)

51. Butyro-betaine ABC transport
   H2O [cytosol] + ATP [cytosol] + Butyro-betaine [extracellular] -> ADP [cytosol] + Phosphate [cytosol] + H+ [cytosol] + Butyro-betaine [cytosol]
   Genes: (152332_._4_._peg_._1754 or 152332_._4_._peg_._2787) and (152332_._4_._peg_._1755 or 152332_._4_._peg_._2787) and 152332_._4_._peg_._1756

52. Gly-Cys ABC transporters, EC 3.A.1.5.-
   H2O [cytosol] + ATP [cytosol] + Gly-Cys [extracellular] -> ADP [cytosol] + Phosphate [cytosol] + H+ [cytosol] + Gly-Cys [cytosol]
   Genes: (152332_._4_._peg_._2472 or 152332_._4_._peg_._965) or (152332_._4_._peg_._2474 or 152332_._4_._peg_._963) or (152332_._4_._peg_._2471 or 152332_._4_._peg_._964) or (152332_._4_._peg_._1832 or 152332_._4_._peg_._2259 or 152332_._4_._peg_._2475 or 152332_._4_._peg_._2502 or 152332_._4_._peg_._2596 or 152332_._4_._peg_._2688 or 152332_._4_._peg_._2696 or 152332_._4_._peg_._763 or 152332_._4_._peg_._960 or 152332_._4_._peg_._961 or 152332_._4_._peg_._994)

53. Xanthine ion-coupled transport, EC 2.A.40.-.-
   H+ [extracellular] + XAN [extracellular] <-> H+ [cytosol] + XAN [cytosol]
   Genes: 152332_._4_._peg_._1185 or 152332_._4_._peg_._1186 or 152332_._4_._peg_._1454 or 152332_._4_._peg_._570

54. NADH dehydrogenase (ubiquinone-8 & 3.5 protons), EC 1.6.5.3
   NADH [cytosol] + 4.5 H+ [cytosol] + Ubiquinone-8 [cytosol] <-> NAD [cytosol] + 3.5 H+ [extracellular] + Ubiquinol-8 [cytosol]
   Genes: 152332_._4_._peg_._1054

55. oligopeptide-transporting ATPase, EC 3.6.3.23, 3.A.1.5.-
   H2O [cytosol] + ATP [cytosol] + Gly-Gln [extracellular] -> ADP [cytosol] + Phosphate [cytosol] + H+ [cytosol] + Gly-Gln [cytosol]
   Genes: (152332_._4_._peg_._2472 or 152332_._4_._peg_._965) or (152332_._4_._peg_._2474 or 152332_._4_._peg_._963) or (152332_._4_._peg_._2471 or 152332_._4_._peg_._964) or (152332_._4_._peg_._1832 or 152332_._4_._peg_._2259 or 152332_._4_._peg_._2475 or 152332_._4_._peg_._2502 or 152332_._4_._peg_._2596 or 152332_._4_._peg_._2688 or 152332_._4_._peg_._2696 or 152332_._4_._peg_._763 or 152332_._4_._peg_._960 or 152332_._4_._peg_._961 or 152332_._4_._peg_._994)

56. allantoin transport in via proton symport
   H+ [extracellular] + Allantoin [extracellular] <-> H+ [cytosol] + Allantoin [cytosol]
   Genes: 152332_._4_._peg_._1851

57. D-alanine transport via proton symport, EC 2.A.3.1.-
   H+ [extracellular] + D-Alanine [extracellular] <-> H+ [cytosol] + D-Alanine [cytosol]
   Genes: (152332_._4_._peg_._1714 or 152332_._4_._peg_._2913 or 152332_._4_._peg_._501 or 152332_._4_._peg_._876) or (152332_._4_._peg_._1714 or 152332_._4_._peg_._2913 or 152332_._4_._peg_._501 or 152332_._4_._peg_._876)

58. D-galactose transport in via proton symport
   H+ [extracellular] + Galactose [extracellular] <-> H+ [cytosol] + Galactose [cytosol]
   Genes: 152332_._4_._peg_._2570 or 152332_._4_._peg_._2571

59. cytosine transport in via proton symport
   H+ [extracellular] + Cytosine [extracellular] <-> H+ [cytosol] + Cytosine [cytosol]
   Genes: 152332_._4_._peg_._1851

60. K(+)-importing ATPase, EC 3.6.3.10, 3.6.3.12, 7.2.2.d
   H2O [cytosol] + ATP [cytosol] + K+ [extracellular] -> ADP [cytosol] + Phosphate [cytosol] + H+ [cytosol] + K+ [cytosol]
   Genes: 152332_._4_._peg_._1762

61. Thiamine transporter
   H+ [extracellular] + Thiamin [extracellular] <-> H+ [cytosol] + Thiamin [cytosol]
   Genes: 152332_._4_._peg_._1851

62. L-lysine reversible transport via proton symport
   L-Lysine [extracellular] + H+ [extracellular] <-> L-Lysine [cytosol] + H+ [cytosol]
   Genes: 152332_._4_._peg_._2339 or 152332_._4_._peg_._2973

63. Glycine betaine transport via ABC system, EC 3.A.1.12.-
   H2O [cytosol] + ATP [cytosol] + BET [extracellular] -> ADP [cytosol] + Phosphate [cytosol] + H+ [cytosol] + BET [cytosol]
   Genes: ((152332_._4_._peg_._1754 or 152332_._4_._peg_._2787) and (152332_._4_._peg_._1755 or 152332_._4_._peg_._2787) and 152332_._4_._peg_._1756) or 152332_._4_._peg_._1756

64. Inorganic phosphate transporter, EC 2.A.20.-.-
   Phosphate [cytosol] + H+ [cytosol] -> Phosphate [extracellular] + H+ [extracellular]
   Genes: 152332_._4_._peg_._1816

65. formate transport in via proton symport
   Formate [extracellular] + H+ [extracellular] <-> Formate [cytosol] + H+ [cytosol]
   Genes: 152332_._4_._peg_._2043

66. Gly-Try ABC transporters, EC 3.A.1.5.-
   H2O [cytosol] + ATP [cytosol] + Gly-Tyr [extracellular] -> ADP [cytosol] + Phosphate [cytosol] + H+ [cytosol] + Gly-Tyr [cytosol]
   Genes: (152332_._4_._peg_._2472 or 152332_._4_._peg_._965) or (152332_._4_._peg_._2474 or 152332_._4_._peg_._963) or (152332_._4_._peg_._2471 or 152332_._4_._peg_._964) or (152332_._4_._peg_._1832 or 152332_._4_._peg_._2259 or 152332_._4_._peg_._2475 or 152332_._4_._peg_._2502 or 152332_._4_._peg_._2596 or 152332_._4_._peg_._2688 or 152332_._4_._peg_._2696 or 152332_._4_._peg_._763 or 152332_._4_._peg_._960 or 152332_._4_._peg_._961 or 152332_._4_._peg_._994)

67. ATP phosphohydrolase (ferric-ion-transporting), EC 3.6.3.30, 7.2.2.e
   H2O [cytosol] + ATP [cytosol] + fe3 [extracellular] -> ADP [cytosol] + Phosphate [cytosol] + H+ [cytosol] + fe3 [cytosol]

68. Proton sodium antiport
   H+ [cytosol] + Na+ [extracellular] <-> H+ [extracellular] + Na+ [cytosol]
   Genes: (152332_._4_._peg_._84 or 152332_._4_._peg_._840) or (152332_._4_._peg_._148 or 152332_._4_._peg_._2284 or 152332_._4_._peg_._2606) or (152332_._4_._peg_._148 or 152332_._4_._peg_._2284 or 152332_._4_._peg_._2606)

69. manganese transport in via proton symport, EC 2.A.55.-.-
   Mn2+ [extracellular] + H+ [extracellular] -> Mn2+ [cytosol] + H+ [cytosol]
   Genes: 152332_._4_._peg_._1183 or 152332_._4_._peg_._1866 or 152332_._4_._peg_._2692

70. cobalt transport in/out via permease (no H+)
   Co2+ [cytosol] <-> Co2+ [extracellular]
   Genes: 152332_._4_._peg_._1182 or 152332_._4_._peg_._1713

71. Nitrate reductase (Ubiquinol-8), EC 1.7.99.4
   2 H+ [cytosol] + Nitrate [cytosol] + Ubiquinol-8 [cytosol] -> H2O [cytosol] + 2 H+ [extracellular] + Nitrite [cytosol] + Ubiquinone-8 [cytosol]
   Genes: 152332_._4_._peg_._1900

72. arsenobetaine transport in via ABC system
   H2O [cytosol] + ATP [cytosol] + ARSENOBETAINE [extracellular] -> ADP [cytosol] + Phosphate [cytosol] + H+ [cytosol] + ARSENOBETAINE [cytosol]
   Genes: (152332_._4_._peg_._1754 or 152332_._4_._peg_._2787) and (152332_._4_._peg_._1755 or 152332_._4_._peg_._2787) and 152332_._4_._peg_._1756

73. L-methionine S-oxide transport via ABC system
   H2O [cytosol] + ATP [cytosol] + L-Methionine S-oxide [extracellular] -> ADP [cytosol] + Phosphate [cytosol] + H+ [cytosol] + L-Methionine S-oxide [cytosol]
   Genes: (152332_._4_._peg_._1106 or 152332_._4_._peg_._1985 or 152332_._4_._peg_._832) and (152332_._4_._peg_._1107 or 152332_._4_._peg_._1984)

74. Mercury (Hg+2) ABC transporter
   H2O [cytosol] + ATP [cytosol] + Hg2+ [cytosol] -> ADP [cytosol] + Phosphate [cytosol] + H+ [cytosol] + Hg2+ [extracellular]
   Genes: 152332_._4_._peg_._1519 or 152332_._4_._peg_._1812 or 152332_._4_._peg_._2049 or 152332_._4_._peg_._2314 or 152332_._4_._peg_._2427

75. oligopeptide-transporting ATPase, EC 3.6.3.23, 3.A.1.5.-
   H2O [cytosol] + ATP [cytosol] + Ala-Leu [extracellular] -> ADP [cytosol] + Phosphate [cytosol] + H+ [cytosol] + Ala-Leu [cytosol]
   Genes: (152332_._4_._peg_._2472 or 152332_._4_._peg_._965) or (152332_._4_._peg_._2474 or 152332_._4_._peg_._963) or (152332_._4_._peg_._2471 or 152332_._4_._peg_._964) or (152332_._4_._peg_._1832 or 152332_._4_._peg_._2259 or 152332_._4_._peg_._2475 or 152332_._4_._peg_._2502 or 152332_._4_._peg_._2596 or 152332_._4_._peg_._2688 or 152332_._4_._peg_._2696 or 152332_._4_._peg_._763 or 152332_._4_._peg_._960 or 152332_._4_._peg_._961 or 152332_._4_._peg_._994)

76. oligopeptide-transporting ATPase, EC 3.6.3.23
   H2O [cytosol] + ATP [cytosol] + gly-asp-L [extracellular] -> ADP [cytosol] + Phosphate [cytosol] + H+ [cytosol] + gly-asp-L [cytosol]
   Genes: (152332_._4_._peg_._2472 or 152332_._4_._peg_._965) or (152332_._4_._peg_._2474 or 152332_._4_._peg_._963) or (152332_._4_._peg_._2471 or 152332_._4_._peg_._964) or (152332_._4_._peg_._1832 or 152332_._4_._peg_._2259 or 152332_._4_._peg_._2475 or 152332_._4_._peg_._2502 or 152332_._4_._peg_._2596 or 152332_._4_._peg_._2688 or 152332_._4_._peg_._2696 or 152332_._4_._peg_._763 or 152332_._4_._peg_._960 or 152332_._4_._peg_._961 or 152332_._4_._peg_._994)

77. monosaccharide-transporting ATPase, EC 3.6.3.17
   H2O [cytosol] + ATP [cytosol] + D-Ribose [extracellular] -> ADP [cytosol] + Phosphate [cytosol] + H+ [cytosol] + D-Ribose [cytosol]
   Genes: 152332_._4_._peg_._2050

78. Hypoxanthine ion-coupled transport
   H+ [extracellular] + HYXN [extracellular] <-> H+ [cytosol] + HYXN [cytosol]
   Genes: 152332_._4_._peg_._2729

79. Crotono-betaine ABC transport
   H2O [cytosol] + ATP [cytosol] + crotonobetaine [extracellular] -> ADP [cytosol] + Phosphate [cytosol] + H+ [cytosol] + crotonobetaine [cytosol]
   Genes: (152332_._4_._peg_._1754 or 152332_._4_._peg_._2787) and (152332_._4_._peg_._1755 or 152332_._4_._peg_._2787) and 152332_._4_._peg_._1756

80. Dipeptide transport via ABC system (gly-pro-L), EC 3.A.1.5.-
   H2O [cytosol] + ATP [cytosol] + gly-pro-L [extracellular] -> ADP [cytosol] + Phosphate [cytosol] + H+ [cytosol] + gly-pro-L [cytosol]
   Genes: (152332_._4_._peg_._2472 or 152332_._4_._peg_._965) or (152332_._4_._peg_._2474 or 152332_._4_._peg_._963) or (152332_._4_._peg_._2471 or 152332_._4_._peg_._964) or (152332_._4_._peg_._1832 or 152332_._4_._peg_._2259 or 152332_._4_._peg_._2475 or 152332_._4_._peg_._2502 or 152332_._4_._peg_._2596 or 152332_._4_._peg_._2688 or 152332_._4_._peg_._2696 or 152332_._4_._peg_._763 or 152332_._4_._peg_._960 or 152332_._4_._peg_._961 or 152332_._4_._peg_._994)

81. Gly-Leu ABC transporters, EC 3.A.1.5.-
   H2O [cytosol] + ATP [cytosol] + Gly-Leu [extracellular] -> ADP [cytosol] + Phosphate [cytosol] + H+ [cytosol] + Gly-Leu [cytosol]
   Genes: (152332_._4_._peg_._2472 or 152332_._4_._peg_._965) or (152332_._4_._peg_._2474 or 152332_._4_._peg_._963) or (152332_._4_._peg_._2471 or 152332_._4_._peg_._964) or (152332_._4_._peg_._1832 or 152332_._4_._peg_._2259 or 152332_._4_._peg_._2475 or 152332_._4_._peg_._2502 or 152332_._4_._peg_._2596 or 152332_._4_._peg_._2688 or 152332_._4_._peg_._2696 or 152332_._4_._peg_._763 or 152332_._4_._peg_._960 or 152332_._4_._peg_._961 or 152332_._4_._peg_._994)

82. O2 transport via diffusion
   O2 [extracellular] <-> O2 [cytosol]

83. Dipeptide transport via ABC system (gly-glu)
   H2O [cytosol] + ATP [cytosol] + gly-glu-L [extracellular] -> ADP [cytosol] + Phosphate [cytosol] + H+ [cytosol] + gly-glu-L [cytosol]
   Genes: (152332_._4_._peg_._2472 or 152332_._4_._peg_._965) or (152332_._4_._peg_._2474 or 152332_._4_._peg_._963) or (152332_._4_._peg_._2471 or 152332_._4_._peg_._964) or (152332_._4_._peg_._1832 or 152332_._4_._peg_._2259 or 152332_._4_._peg_._2475 or 152332_._4_._peg_._2502 or 152332_._4_._peg_._2596 or 152332_._4_._peg_._2688 or 152332_._4_._peg_._2696 or 152332_._4_._peg_._763 or 152332_._4_._peg_._960 or 152332_._4_._peg_._961 or 152332_._4_._peg_._994)

84. oligopeptide-transporting ATPase, EC 3.6.3.23, 3.A.1.5.-
   H2O [cytosol] + ATP [cytosol] + Ala-Gln [extracellular] -> ADP [cytosol] + Phosphate [cytosol] + H+ [cytosol] + Ala-Gln [cytosol]
   Genes: (152332_._4_._peg_._2472 or 152332_._4_._peg_._965) or (152332_._4_._peg_._2474 or 152332_._4_._peg_._963) or (152332_._4_._peg_._2471 or 152332_._4_._peg_._964) or (152332_._4_._peg_._1832 or 152332_._4_._peg_._2259 or 152332_._4_._peg_._2475 or 152332_._4_._peg_._2502 or 152332_._4_._peg_._2596 or 152332_._4_._peg_._2688 or 152332_._4_._peg_._2696 or 152332_._4_._peg_._763 or 152332_._4_._peg_._960 or 152332_._4_._peg_._961 or 152332_._4_._peg_._994)

85. Uracil permease, EC 2.A.40.-.-
   H+ [extracellular] + Uracil [extracellular] <-> H+ [cytosol] + Uracil [cytosol]
   Genes: 152332_._4_._peg_._1851 or 152332_._4_._peg_._1224

86. ATP phosphohydrolase (polar-amino-acid-importing), EC 3.6.3.21, 7.4.2.1
   H2O [cytosol] + ATP [cytosol] + L-Glutamine [extracellular] -> ADP [cytosol] + Phosphate [cytosol] + L-Glutamine [cytosol] + H+ [cytosol]
   Genes: 152332_._4_._peg_._77

87. Dipeptide transport via ABC system (met-ala), EC 3.A.1.5.-
   H2O [cytosol] + ATP [cytosol] + met-L-ala-L [extracellular] -> ADP [cytosol] + Phosphate [cytosol] + H+ [cytosol] + met-L-ala-L [cytosol]
   Genes: (152332_._4_._peg_._2472 or 152332_._4_._peg_._965) or (152332_._4_._peg_._2474 or 152332_._4_._peg_._963) or (152332_._4_._peg_._2471 or 152332_._4_._peg_._964) or (152332_._4_._peg_._1832 or 152332_._4_._peg_._2259 or 152332_._4_._peg_._2475 or 152332_._4_._peg_._2502 or 152332_._4_._peg_._2596 or 152332_._4_._peg_._2688 or 152332_._4_._peg_._2696 or 152332_._4_._peg_._763 or 152332_._4_._peg_._960 or 152332_._4_._peg_._961 or 152332_._4_._peg_._994)

88. Dipeptide transport via ABC system (gly-asn), EC 3.A.1.5.-
   H2O [cytosol] + ATP [cytosol] + gly-asn-L [extracellular] -> ADP [cytosol] + Phosphate [cytosol] + H+ [cytosol] + gly-asn-L [cytosol]
   Genes: (152332_._4_._peg_._2472 or 152332_._4_._peg_._965) or (152332_._4_._peg_._2474 or 152332_._4_._peg_._963) or (152332_._4_._peg_._2471 or 152332_._4_._peg_._964) or (152332_._4_._peg_._1832 or 152332_._4_._peg_._2259 or 152332_._4_._peg_._2475 or 152332_._4_._peg_._2502 or 152332_._4_._peg_._2596 or 152332_._4_._peg_._2688 or 152332_._4_._peg_._2696 or 152332_._4_._peg_._763 or 152332_._4_._peg_._960 or 152332_._4_._peg_._961 or 152332_._4_._peg_._994)

89. Potassium uptake, EC 1.A.1.-.-
   K+ [extracellular] <-> K+ [cytosol]
   Genes: 152332_._4_._peg_._355

90. Lactose transport via proton symport
   H+ [extracellular] + LACT [extracellular] <-> H+ [cytosol] + LACT [cytosol]
   Genes: 152332_._4_._peg_._109

91. oligopeptide-transporting ATPase, EC 3.6.3.23, 3.A.1.5.-
   H2O [cytosol] + ATP [cytosol] + Ala-His [extracellular] -> ADP [cytosol] + Phosphate [cytosol] + H+ [cytosol] + Ala-His [cytosol]
   Genes: (152332_._4_._peg_._2472 or 152332_._4_._peg_._965) or (152332_._4_._peg_._2474 or 152332_._4_._peg_._963) or (152332_._4_._peg_._2471 or 152332_._4_._peg_._964) or (152332_._4_._peg_._1832 or 152332_._4_._peg_._2259 or 152332_._4_._peg_._2475 or 152332_._4_._peg_._2502 or 152332_._4_._peg_._2596 or 152332_._4_._peg_._2688 or 152332_._4_._peg_._2696 or 152332_._4_._peg_._763 or 152332_._4_._peg_._960 or 152332_._4_._peg_._961 or 152332_._4_._peg_._994)

92. thiamine transport via ABC system, EC 7.6.2.p
   H2O [cytosol] + ATP [cytosol] + Thiamin [extracellular] -> ADP [cytosol] + Phosphate [cytosol] + H+ [cytosol] + Thiamin [cytosol]
   Genes: 152332_._4_._peg_._2822 and 152332_._4_._peg_._2823

93. CO2 transporter via diffusion
   CO2 [extracellular] <-> CO2 [cytosol]

94. Heme transport via ABC system
   H2O [cytosol] + ATP [cytosol] + Heme [extracellular] -> ADP [cytosol] + Phosphate [cytosol] + Heme [cytosol] + H+ [cytosol]

95. Pantothenate sodium symporter
   PAN [extracellular] + Na+ [extracellular] -> PAN [cytosol] + Na+ [cytosol]

96. chlorideion transport out via diffusion
   Cl- [extracellular] -> Cl- [cytosol]

97. 4-Hydroxybenzoate transport via proton symport
   H+ [extracellular] + 4-Hydroxybenzoate [extracellular] -> H+ [cytosol] + 4-Hydroxybenzoate [cytosol]

98. folate transport via proton simport
   H+ [extracellular] + Folate [extracellular] -> H+ [cytosol] + Folate [cytosol]

99. L-valine transport in via proton symport
   H+ [extracellular] + L-Valine [extracellular] -> H+ [cytosol] + L-Valine [cytosol]

100. L-tryptophan transport in via proton symport, EC 2.A.3.1.-
   L-Tryptophan [extracellular] + H+ [extracellular] -> L-Tryptophan [cytosol] + H+ [cytosol]

101. Branched chain amino acid:H+ symporter (Isoleucine)
   H+ [extracellular] + L-Isoleucine [extracellular] -> H+ [cytosol] + L-Isoleucine [cytosol]

102. sulfate transport in via proton symport, EC 2.A.53.-.-
   Sulfate [extracellular] + H+ [extracellular] -> Sulfate [cytosol] + H+ [cytosol]

103. Octadecanoate transport via proton symport
   H+ [extracellular] + ocdca [extracellular] -> H+ [cytosol] + ocdca [cytosol]

104. riboflavin transport in via proton symport
   H+ [extracellular] + Riboflavin [extracellular] -> H+ [cytosol] + Riboflavin [cytosol]

105. Menaquinone transport
   Menaquinone 7 [extracellular] -> Menaquinone 7 [cytosol]

106. NMN permease
   Nicotinamide ribonucleotide [extracellular] -> Nicotinamide ribonucleotide [cytosol]

107. spermidine transport via ABC system, EC 3.6.3.31
   H2O [cytosol] + ATP [cytosol] + Spermidine [extracellular] -> ADP [cytosol] + Phosphate [cytosol] + H+ [cytosol] + Spermidine [cytosol]

108. Dinucleoside transport (dGTP)
   dGTP [extracellular] -> dGTP [cytosol]

109. calcium transport in/out via proton antiporter, EC 2.A.19.-.-
   Ca2+ [extracellular] + H+ [cytosol] -> Ca2+ [cytosol] + H+ [extracellular]

110. Copper transport via ABC system
   H2O [cytosol] + ATP [cytosol] + Cu2+ [extracellular] -> ADP [cytosol] + Phosphate [cytosol] + Cu2+ [cytosol] + H+ [cytosol]
   Genes: 152332_._4_._peg_._1519 or 152332_._4_._peg_._1812 or 152332_._4_._peg_._2049 or 152332_._4_._peg_._2314 or 152332_._4_._peg_._2427

111. Copper-transporting ATPase, EC 3.6.3.-, 3.6.3.4, 3.A.3.-.-
   H2O [cytosol] + ATP [cytosol] + Cu2+ [cytosol] -> ADP [cytosol] + Phosphate [cytosol] + Cu2+ [extracellular] + H+ [cytosol]
   Genes: 152332_._4_._peg_._1519 or 152332_._4_._peg_._1812 or 152332_._4_._peg_._2049 or 152332_._4_._peg_._2314 or 152332_._4_._peg_._2427

112. a-ketoglutarate/malate translocator, extracellular
   2-Oxoglutarate [cytosol] + L-Malate [extracellular] <-> 2-Oxoglutarate [extracellular] + L-Malate [cytosol]
   Genes: 152332_._4_._peg_._1662 or 152332_._4_._peg_._1692

113. Transport of a-ketoglutarate, extracellular, EC 2.A.1.6.-
   2-Oxoglutarate [extracellular] + H+ [extracellular] <-> 2-Oxoglutarate [cytosol] + H+ [cytosol]
   Genes: 152332_._4_._peg_._2576

114. Mg2+-importing ATPase, EC 3.6.3.2, 7.2.2.m
   H2O [cytosol] + ATP [cytosol] + Mg [extracellular] -> ADP [cytosol] + Phosphate [cytosol] + H+ [cytosol] + Mg [cytosol]

115. magnesium transport in/out via permease (no H+), EC 1.A.35.-.-
   Mg [cytosol] <-> Mg [extracellular]
   Genes: 152332_._4_._peg_._1182 or 152332_._4_._peg_._1713

116. EX_pro_L_e
   L-Proline [cytosol] <-> L-Proline [extracellular]
   Genes: 152332_._4_._peg_._2396

117. L-proline transport in via proton symport
   H+ [extracellular] + L-Proline [extracellular] <-> H+ [cytosol] + L-Proline [cytosol]
   Genes: 152332_._4_._peg_._2396